FMN biosynthesis in Stenotrophobium rhamnosiphilum

Class: Cofactor biosynthesis. Proteins placed by automatic annotation (unreviewed entries).

Sub-pathway: FMN from riboflavin (ATP route)
Step 1 of 1: riboflavin kinase (EC 2.7.1.26); FAD synthase (EC 2.7.7.2). Genes: CJD38_06110 (A0A2T5MI37)
  riboflavin + ATP = FMN + ADP + H(+) [RHEA:14357]
  FMN + ATP + H(+) = FAD + diphosphate [RHEA:17237]
